Protein lipoylation via endogenous pathway in Rahnella sikkimica

Class: Protein modification. Proteins placed by automatic annotation (unreviewed entries).

Sub-pathway: protein N(6)-(lipoyl)lysine from octanoyl-[acyl-carrier-protein]
Step 1 of 2: lipoyl(octanoyl) transferase (EC 2.3.1.181). Genes: lipB (BV494_11195, A0A2L1UR79)
  octanoyl-[ACP] + L-lysyl-[protein] = N(6)-octanoyl-L-lysyl-[protein] + holo-[ACP] + H(+) [RHEA:17665]
Step 2 of 2: lipoyl synthase (EC 2.8.1.8). Genes: lipA (BV494_11205, A0A2L1URP2)
  [[Fe-S] cluster scaffold protein carrying a second [4Fe-4S](2+) cluster] + N(6)-octanoyl-L-lysyl-[protein] + 2 oxidized [2Fe-2S]-[ferredoxin] + 2 S-adenosyl-L-methionine + 4 H(+) = [[Fe-S] cluster scaffold protein] + N(6)-[(R)-dihydrolipoyl]-L-lysyl-[protein] + 4 Fe(3+) + 2 hydrogen sulfide + 2 5'-deoxyadenosine + 2 L-methionine + 2 reduced [2Fe-2S]-[ferredoxin] [RHEA:16585]
